Organism: Paenibacillus stellifer. Proteins placed by automatic annotation (unreviewed entries).

Sub-pathway: phenylpyruvate from prephenate
Step 1 of 1: prephenate dehydratase (EC 4.2.1.51). Genes: PSTEL_20455 (A0A089LW40)
  prephenate + H(+) = 3-phenylpyruvate + CO2 + H2O [RHEA:21648]

Pathway: L-phenylalanine biosynthesis (amino-acid biosynthesis) in Paenibacillus stellifer.
